One carbon pool by folate - Brumicola nitratireducens
KEGG pathway gni00670
Organism: Brumicola nitratireducens (Prokaryotes > Bacteria > other Gammaproteobacteria > Brumicola)
The steps and any description are KEGG's general ones. This genome's genes are matched to them by orthology.
Class: Metabolism > Metabolism of cofactors and vitamins

C1-unit interconversion, prokaryotes (module M00140, partly present):
Step 1: Tetrahydrofolate <=> 5,10-Methylenetetrahydrofolate. 5,10-Methylenetetrahydrofolate + Glycine + H2O <=> Tetrahydrofolate + L-Serine (R00945, EC 2.1.2.1). Catalysed by glycine hydroxymethyltransferase: GNIT_1102.
Step 2: 5,10-Methylenetetrahydrofolate <=> 5,10-Methenyltetrahydrofolate. 5,10-Methylenetetrahydrofolate + NADP+ <=> 5,10-Methenyltetrahydrofolate + NADPH (R01220, EC 1.5.1.5). Catalysed by methylenetetrahydrofolate dehydrogenase (NADP+) / methenyltetrahydrofolate cyclohydrolase: folD (GNIT_1044).
Step 3: 5,10-Methenyltetrahydrofolate <=> 10-Formyltetrahydrofolate. 5,10-Methenyltetrahydrofolate + H2O <=> 10-Formyltetrahydrofolate + H+ (R01655, EC 3.5.4.9). Catalysed by methylenetetrahydrofolate dehydrogenase (NADP+) / methenyltetrahydrofolate cyclohydrolase: folD.
Step 4: 10-Formyltetrahydrofolate <=> Tetrahydrofolate. Reaction R00943. No gene is listed for this step.

Further reactions:
L-Cystathionine => L-Cysteine. L-Cystathionine + H2O <=> L-Cysteine + Ammonia + 2-Oxobutanoate (R01001, EC 4.4.1.1). Catalysed by cystathionine gamma-lyase: GNIT_2090.
L-Methionine => S-Adenosyl-L-methionine. Orthophosphate + Diphosphate + S-Adenosyl-L-methionine <=> ATP + L-Methionine + H2O (R00177, EC 2.5.1.6). Catalysed by S-adenosylmethionine synthetase: GNIT_2732.
5-Methyltetrahydrofolate <=> Tetrahydrofolate. 5-Methyltetrahydrofolate + L-Homocysteine <=> Tetrahydrofolate + L-Methionine (R00946, EC 2.1.1.13). Catalysed by 5-methyltetrahydrofolate--homocysteine methyltransferase: metH (GNIT_2335).
Tetrahydrofolate <=> 5,10-Methylenetetrahydrofolate. [Protein]-S8-aminomethyldihydrolipoyllysine + Tetrahydrofolate <=> Dihydrolipoylprotein + 5,10-Methylenetetrahydrofolate + Ammonia (R04125, EC 2.1.2.10). Catalysed by glycine cleavage system T protein (aminomethyltransferase): gcvT (GNIT_2648).
5,10-Methylenetetrahydrofolate <=> Dihydrofolate. dUMP + 5,10-Methylenetetrahydrofolate <=> Dihydrofolate + dTMP (R02101, EC 2.1.1.45). Catalysed by thymidylate synthase: thyA (GNIT_0555).
Dihydrofolate <=> Tetrahydrofolate. Tetrahydrofolate + NAD+ <=> Dihydrofolate + NADH + H+ (R00936, EC 1.5.1.3). Catalysed by dihydrofolate reductase: folA (GNIT_2924); dihydromonapterin reductase / dihydrofolate reductase: folM (GNIT_3073).
Dihydrofolate <=> Tetrahydrofolate. Tetrahydrofolate + NADP+ <=> Dihydrofolate + NADPH + H+ (R00939, EC 1.5.1.3). Catalysed by dihydrofolate reductase: folA; dihydromonapterin reductase / dihydrofolate reductase: folM.
5,10-Methylenetetrahydrofolate <=> Tetrahydrofolate. 5,10-Methylenetetrahydrofolate + dUMP + NADPH + H+ <=> Tetrahydrofolate + dTMP + NADP+ (R06613, EC 2.1.1.148). Catalysed by thymidylate synthase (FAD): thyX (GNIT_1810).
5,10-Methylenetetrahydrofolate => 5-Methyltetrahydrofolate. 5-Methyltetrahydrofolate + NAD+ <=> 5,10-Methylenetetrahydrofolate + NADH + H+ (R07168, EC 1.5.1.54). Catalysed by methylenetetrahydrofolate reductase (NADH): metF (GNIT_0543).
5,10-Methenyltetrahydrofolate => Folinic acid. Folinic acid <=> 5,10-Methenyltetrahydrofolate + H2O (R02300, EC 2.1.2.10). Catalysed by glycine cleavage system T protein (aminomethyltransferase): gcvT.
Folinic acid => 5,10-Methenyltetrahydrofolate. ATP + Folinic acid + H+ <=> ADP + Orthophosphate + 5,10-Methenyltetrahydrofolate (R02301, EC 6.3.3.2). Catalysed by 5-formyltetrahydrofolate cyclo-ligase: GNIT_2662.
5,10-Methenyltetrahydrofolate => Tetrahydrofolate. 5'-Phosphoribosylglycinamide + 5,10-Methenyltetrahydrofolate + H2O <=> 5'-Phosphoribosyl-N-formylglycinamide + Tetrahydrofolate (R04326, EC 2.1.2.2). Catalysed by phosphoribosylglycinamide formyltransferase 1: purN (GNIT_1755).
10-Formyltetrahydrofolate => Tetrahydrofolate. 10-Formyltetrahydrofolate + H2O <=> Formate + Tetrahydrofolate (R00944, EC 3.5.1.10). Catalysed by formyltetrahydrofolate deformylase: purU (GNIT_0403).
10-Formyltetrahydrofolate <=> Tetrahydrofolate. 10-Formyltetrahydrofolate + 5'-Phosphoribosylglycinamide <=> Tetrahydrofolate + 5'-Phosphoribosyl-N-formylglycinamide (R04325, EC 2.1.2.2). Catalysed by phosphoribosylglycinamide formyltransferase 1: purN.
10-Formyltetrahydrofolate <=> Tetrahydrofolate. 10-Formyltetrahydrofolate + 1-(5'-Phosphoribosyl)-5-amino-4-imidazolecarboxamide <=> Tetrahydrofolate + 1-(5'-Phosphoribosyl)-5-formamido-4-imidazolecarboxamide (R04560, EC 2.1.2.3). Catalysed by phosphoribosylaminoimidazolecarboxamide formyltransferase / IMP cyclohydrolase: purH (GNIT_3458).
Folate => Tetrahydrofolate. Tetrahydrofolate + 2 NAD+ <=> Folate + 2 NADH + 2 H+ (R00937, EC 1.5.1.3). Catalysed by dihydrofolate reductase: folA.
Folate => Tetrahydrofolate. Tetrahydrofolate + 2 NADP+ <=> Folate + 2 NADPH + 2 H+ (R00940, EC 1.5.1.3). Catalysed by dihydrofolate reductase: folA.
Folate <=> Dihydrofolate. Dihydrofolate + NAD+ <=> Folate + NADH + H+ (R02235, EC 1.5.1.3). Catalysed by dihydrofolate reductase: folA.
Folate <=> Dihydrofolate. Dihydrofolate + NADP+ <=> Folate + NADPH + H+ (R02236, EC 1.5.1.3). Catalysed by dihydrofolate reductase: folA.

Other genes on the map:
gcvP (GNIT_2646): glycine dehydrogenase [K00281; EC 1.4.4.2]
GNIT_2671: dihydrolipoamide dehydrogenase [K00382; EC 1.8.1.4]
gcvH (GNIT_2647): glycine cleavage system protein H [K02437]

Modules complete in this genome:
Tetrahydrofolate biosynthesis, GTP => THF (M00126)
Glycine cleavage system (M00621)
